Protoporphyrin-IX biosynthesis in Flavobacterium cerinum

Class: Porphyrin-containing compound metabolism. Proteins placed by automatic annotation (unreviewed entries).

Sub-pathway: 5-aminolevulinate from L-glutamyl-tRNA(Glu)
Step 1 of 2: glutamyl-tRNA reductase (EC 1.2.1.70). Genes: hemA (EPI11_10630, A0A3S3RJ84)
  (S)-4-amino-5-oxopentanoate + tRNA(Glu) + NADP(+) = L-glutamyl-tRNA(Glu) + NADPH + H(+) [RHEA:12344]
Step 2 of 2: glutamate-1-semialdehyde 2,1-aminomutase (EC 5.4.3.8). Genes: hemL (EPI11_02625, A0A444HG25)
  (S)-4-amino-5-oxopentanoate = 5-aminolevulinate [RHEA:14265]

Sub-pathway: coproporphyrinogen-III from 5-aminolevulinate
Step 1 of 4: porphobilinogen synthase (EC 4.2.1.24). Genes: hemB (EPI11_10665, A0A444H9Q2)
  2 5-aminolevulinate = porphobilinogen + 2 H2O + H(+) [RHEA:24064]
Step 4 of 4: uroporphyrinogen decarboxylase (EC 4.1.1.37). Genes: hemE (EPI11_10645, A0A3S3Q8L7)
  uroporphyrinogen III + 4 H(+) = coproporphyrinogen III + 4 CO2 [RHEA:19865]

Sub-pathway: protoporphyrinogen-IX from coproporphyrinogen-III (AdoMet route)
Step 1 of 1: coproporphyrinogen dehydrogenase (EC 1.3.98.3). Genes: hemN (EPI11_05440, A0A444HCB4)
  coproporphyrinogen III + 2 S-adenosyl-L-methionine = protoporphyrinogen IX + 2 5'-deoxyadenosine + 2 L-methionine + 2 CO2 [RHEA:15425]

Sub-pathway: protoporphyrin-IX from protoporphyrinogen-IX
Step 1 of 1. Genes: EPI11_10605 (A0A444H9Y6)
  protoporphyrinogen IX + 3 A = protoporphyrin IX + 3 AH2 [RHEA:62000]
